Sulfur metabolism in Alicyclobacillus acidoterrestris ATCC 49025
Subsystem of EMBL GEMs Alicyclobacillus acidoterrestris ATCC 49025, a genome-scale metabolic model of Alicyclobacillus acidoterrestris ATCC 49025. It holds 4 reactions and 2 genes.
The model file names no subsystems; reactions are grouped by the subsystem or pathway that their identifiers have in BiGG, VMH, KEGG or MetaCyc, so a group may be only a fragment of its pathway.

1. Adenosine 5'-phosphosulfate reductase;, EC 1.8.4.10
   Adenosine 5'-phosphosulfate + Reduced thioredoxin → AMP + 2 H+ + Sulfite + Oxidized thioredoxin  (cytosol)
   Genes: WP_021295939.1

2. Thiosulfate Reductase, EC 2.8.1.3
   2 Reduced glutathione + Thiosulfate ⇌ Oxidized glutathione + Hydrogen sulfide + Sulfite  (cytosol)

3. FMNH2 dependent monooxygenase
   Reduced FMN + O2 + Taurine → Aminoacetaldehyde + FMN + H+ + H2O + Sulfite  (cytosol)
   Genes: WP_021296684.1

4. Metanesulfonate reductase  NADPH2, EC 1.8.2.2
   3 H2O + 3 NADP+ + Methanethiol ⇌ 4 H+ + Methanesulfonate + 3 NADPH  (cytosol)